Organism: Drosophila melanogaster

Inferred computationally, by protein orthology, from the curated human pathway; names of forms and residue numbers follow that pathway's proteins.

Steps, following the curated links (steps without a link are placed after those that make their inputs):

Reaction 1: Peroxisomal uptake of very long-chain fatty acyl CoA
Reaction: ATP [cytosol] + 2 H2O [cytosol] + VLCFA-CoA [cytosol] -> VLCFA [peroxisomal matrix] + ADP [cytosol] + CoA-SH [cytosol] + 2 H+ [cytosol]
Enzyme or catalyst: ABCD1 homodimer [peroxisomal membrane], ATPase-coupled transmembrane transporter activity (EC 7.2.2)
Where:
  VLCFA-CoA = very long-chain fatty acyl-CoA(4-)
  VLCFA = very long-chain fatty acid anion
  CoA-SH = coenzyme A(4-)
  ABCD1 homodimer = complex of 2 ABCD1
Evidence (PubMed): 33500543, 22493507, 21145416
Next: step 2

Reaction 2: SLC27A2-mediated ligation of peroxisomal fatty acid and CoASH
Reaction: VLCFA + CoA-SH + ATP(4-) -> AMP + PPi + VLCFA-CoA
Location: peroxisomal matrix
Enzyme or catalyst: Homologues of SLC27A2 [peroxisomal membrane], very long-chain fatty acid-CoA ligase activity
Where:
  Homologues of SLC27A2 = any of Fatp1(1-620), Fatp2(1-620), Fatp3(1-620)
Evidence (PubMed): 10198260
Next: step 3

Reaction 3: ACOX1 oxidizes C26:0 CoA
Reaction: C26:0 CoA + O2 -> trans-2-hexacosenoyl-CoA + H2O2
Location: peroxisomal matrix
Enzyme or catalyst: ACOX1 dimer, acyl-CoA oxidase activity (EC 1.3.3.6)
Where:
  C26:0 CoA = hexacosanoyl-CoA(4-)
  ACOX1 dimer = complex of 2 ACOX1:FAD complex
  ACOX1:FAD complex = complex of ACOX1-2, FAD(3-)
Evidence (PubMed): 7876265, 17458872
Next: step 4

Reaction 4: HSD17B4 hydrates trans-2,3-dehydrohexacosanoyl-CoA
Reaction: H2O + trans-2-hexacosenoyl-CoA -> 3-hydroxyhexacosanoyl-CoA
Location: peroxisomal matrix
Enzyme or catalyst: HSD17B4 dimer, 3-hydroxyacyl-CoA dehydratase activity (EC 4.2.1.150, 4.2.1.74)
Where:
  3-hydroxyhexacosanoyl-CoA = (R)-3-hydroxyhexacosanoyl-CoA(4-)
  HSD17B4 dimer = complex of 2 HSD17B4(1-736) (Mfe2)
Evidence (PubMed): 9089413, 16385454, 8902629
Next: step 5

Reaction 5: HSD17B4 dehydrogenates 3-hydroxyhexacosanoyl-CoA
Reaction: 3-hydroxyhexacosanoyl-CoA + NAD -> 3-oxohexacosanoyl-CoA + NADH + H+
Location: peroxisomal matrix
Enzyme or catalyst: HSD17B4 dimer, (3S)-3-hydroxyacyl-CoA dehydrogenase (NAD+) activity (EC 1.1.1.35)
Evidence (PubMed): 9089413, 16385454, 8902629
Leads on, in another pathway, to: MDH1 reduces OA

Reaction 6: (3Z)-octenoyl-CoA => (2E)-octenoyl-CoA
Reaction: 3Z-octenoyl-CoA -> 2E-octenoyl-CoA
Location: peroxisomal matrix
Enzyme or catalyst: ECI2 trimer, delta(3)-delta(2)-enoyl-CoA isomerase activity (EC 5.3.3.8)
Where:
  3Z-octenoyl-CoA = cis-3-octenoyl-CoA(4-)
  2E-octenoyl-CoA = trans-oct-2-enoyl-CoA(4-)
  ECI2 trimer = complex of 3 Dci
Evidence (PubMed): 25515061, 10419495

Genes (7): ACOX1, Abcd1, Dci, Fatp1, Fatp2, Fatp3, Mfe2

Name of the pathway: Beta-oxidation of very long chain fatty acids
Reactome R-DME-390247; GO: fatty acid beta-oxidation using acyl-CoA oxidase (GO:0033540)

Parent pathway: Peroxisomal lipid metabolism

Evidence (PubMed): 16756494